Lipopolysaccharide biosynthesis in Leptospira brenneri

Class: Bacterial outer membrane biogenesis. Proteins placed by automatic annotation (unreviewed entries).

Member: 3-deoxy-8-phosphooctulonate synthase (EC 2.5.1.55). Genes: kdsA (EHQ30_15725, A0A2M9Y299)
  D-arabinose 5-phosphate + phosphoenolpyruvate + H2O = 3-deoxy-alpha-D-manno-2-octulosonate-8-phosphate + phosphate [RHEA:14053]
